L-arginine biosynthesis in Methylococcus geothermalis

Class: Amino-acid biosynthesis. Proteins placed by automatic annotation (unreviewed entries).

Sub-pathway: N(2)-acetyl-L-ornithine from L-glutamate
Step 1 of 4: amino-acid N-acetyltransferase (EC 2.3.1.1). Genes: argA (GNH96_08035, A0A858Q7U4)
  L-glutamate + acetyl-CoA = N-acetyl-L-glutamate + CoA + H(+) [RHEA:24292]
Step 1 of 4: amino-acid N-acetyltransferase (EC 2.3.1.1); glutamate N-acetyltransferase (EC 2.3.1.35). Genes: argJ (GNH96_09465, A0A858Q8P6)
  L-glutamate + acetyl-CoA = N-acetyl-L-glutamate + CoA + H(+) [RHEA:24292]
  N(2)-acetyl-L-ornithine + L-glutamate = N-acetyl-L-glutamate + L-ornithine [RHEA:15349]
Step 2 of 4: acetylglutamate kinase (EC 2.7.2.8). Genes: argB (GNH96_00510, A0A858Q4E2)
  N-acetyl-L-glutamate + ATP = N-acetyl-L-glutamyl 5-phosphate + ADP [RHEA:14629]
Step 3 of 4: N-acetyl-gamma-glutamyl-phosphate reductase (EC 1.2.1.38). Genes: argC (GNH96_14835, A0A858QAY0)
  N-acetyl-L-glutamate 5-semialdehyde + phosphate + NADP(+) = N-acetyl-L-glutamyl 5-phosphate + NADPH + H(+) [RHEA:21588]
Step 4 of 4: acetylornithine transaminase (EC 2.6.1.11). Genes: argD (GNH96_08060, A0A858Q830)
  N(2)-acetyl-L-ornithine + 2-oxoglutarate = N-acetyl-L-glutamate 5-semialdehyde + L-glutamate [RHEA:18049]

Sub-pathway: carbamoyl phosphate from bicarbonate
Step 1 of 1: carbamoyl-phosphate synthase (glutamine-hydrolyzing) (EC 6.3.5.5). Genes: carA (GNH96_06705, A0A858Q7K2)
  hydrogencarbonate + L-glutamine + 2 ATP + H2O = carbamoyl phosphate + L-glutamate + 2 ADP + phosphate + 2 H(+) [RHEA:18633]
  L-glutamine + H2O = L-glutamate + NH4(+) [RHEA:15889]
Step 1 of 1: carbamoyl-phosphate synthase (glutamine-hydrolyzing) (EC 6.3.5.5); carbamoyl-phosphate synthase (ammonia) (EC 6.3.4.16). Genes: carB (GNH96_06710, A0A858Q792)
  hydrogencarbonate + L-glutamine + 2 ATP + H2O = carbamoyl phosphate + L-glutamate + 2 ADP + phosphate + 2 H(+) [RHEA:18633]
  hydrogencarbonate + NH4(+) + 2 ATP = carbamoyl phosphate + 2 ADP + phosphate + 2 H(+) [RHEA:18029]

Sub-pathway: L-arginine from L-ornithine and carbamoyl phosphate
Step 2 of 3: argininosuccinate synthase (EC 6.3.4.5). Genes: argG (GNH96_12505, A0A858QA10)
  L-citrulline + L-aspartate + ATP = 2-(N(omega)-L-arginino)succinate + AMP + diphosphate + H(+) [RHEA:10932]
Step 3 of 3: argininosuccinate lyase (EC 4.3.2.1). Genes: argH (GNH96_09865, A0A858Q964)
  2-(N(omega)-L-arginino)succinate = fumarate + L-arginine [RHEA:24020]
